JAK-STAT signaling in the regulation of beta cells
Equus caballus pathway, WikiPathways WP5358
This pathway was inferred from Homo sapiens pathway WP5358.gpml (WP5358_r135254) with a 97.0% conversion rate.
Classified as: type B pancreatic cell; Jak-Stat signaling pathway

JAK-STAT signaling participates in the regulation of key biological processes in Beta-cells, including cell proliferation. Janus kinases (JAKs) serve as a fundamental switch that trigger signal transducer and activator of transcription (STAT) proteins through phosphorylation, which enables downstream target activation and subsequent regulation of target gene transcription. Suppressors of cytokine signaling (SOCS) are negative modulators of JAK-STAT signaling. This pathway is based on a figure by Jiang et al. (2018, doi: 10.3892/etm.2018.6603).

Interactions (the order is not curated; it follows the arrows of the diagram):
1. EPO binds EPOR
2. EPOR stimulates (STAT5B {P}, STAT5A {P})
3. (STAT5B {P}, STAT5A {P}) -> STAT5A {P}
4. STAT5A {P} stimulates (FOXM1, CCND3, CCND2, CDK4)
5. GH1 binds GHR
6. GHR stimulates (STAT5B {P}, STAT5A {P})
7. PRL binds PRLR
8. PRLR stimulates (STAT5B {P}, STAT5A {P})
9. IFNG binds IFNGR2:IFNGR1 complex
10. IFNGR2:IFNGR1 complex stimulates STAT1:JAK2 complex
11. STAT1:JAK2 complex stimulates (KRAS, NRAS, HRAS)
12. STAT1:JAK2 complex stimulates (AKT2, AKT3, AKT1)
13. (KRAS, NRAS, HRAS) stimulates [MAPK signaling]
14. (AKT2, AKT3, AKT1) stimulates RPTOR:MLST8:AKT1S1:MTOR complex
15. IL6 binds IL6R
16. IL6R stimulates STAT3:JAK2 complex
17. STAT3:JAK2 complex stimulates (KRAS, NRAS, HRAS)
18. STAT3:JAK2 complex stimulates (AKT2, AKT3, AKT1)
19. (SOCS2, SOCS1, CISH, SOCS3) -| (STAT5B {P}, STAT5A {P})
20. (SOCS2, SOCS1, CISH, SOCS3) -| STAT1:JAK2 complex
21. (SOCS2, SOCS1, CISH, SOCS3) -| STAT3:JAK2 complex
22. JAK2 modifies (STAT5B {P}, STAT5A {P})

Genes and proteins (34): FOXM1, IL6, RPTOR, KRAS, IFNGR2, IFNG, PRLR, EPO, NRAS, AKT2, IFNGR1, CCND3, MLST8, STAT1, SOCS2, SOCS1, STAT3, STAT5B, AKT3, GHR, AKT1S1, JAK2, GH1, EPOR, STAT5A, CISH, MTOR, CCND2, AKT1, IL6R, SOCS3, PRL, HRAS, CDK4

Linked pathways: MAPK signaling
Diagram labels: Beta cell; Proliferation
References:
- Jiang WJ et al. (2018) Cellular signaling pathways regulating β-cell proliferation as a promising therapeutic target in the treatment of diabetes. Exp Ther Med. PMID 30233674